Organism: Streptomyces fagopyri. Proteins placed by automatic annotation (unreviewed entries).

Sub-pathway: UMP from uracil
Step 1 of 1: uracil phosphoribosyltransferase (EC 2.4.2.9). Genes: upp (GFH48_21350, A0A5Q0LEL2)
  UMP + diphosphate = 5-phospho-alpha-D-ribose 1-diphosphate + uracil [RHEA:13017]

Pathway: UMP biosynthesis via salvage pathway (pyrimidine metabolism) in Streptomyces fagopyri.
